A KEGG organism pathway
Organism: Entomospira nematocerorum (Prokaryotes > Bacteria > Spirochaetota > Entomospira)
Genes are placed on KEGG's reference pathway by orthology. The organism may not use every step.
Only part of this genome's gene assignments is listed here.

Reaction sequence 1 (genes listed for only part of it)
(1) D-Glucose 1-phosphate => ADP-glucose. ATP + D-Glucose 1-phosphate <=> Diphosphate + ADP-glucose (R00948, EC 2.7.7.27). Catalysed by glucose-1-phosphate adenylyltransferase: PVA44_05895.
(2) ADP-glucose => Amylose. ADP-glucose + Amylose <=> ADP + Amylose (R02421, EC 2.4.1.21). Catalysed by starch synthase: glgA (PVA44_02915).
(3) Amylose => Starch. Reaction R02110.
(4) Starch => Maltodextrin. Starch + n H2O <=> (n+1) Maltodextrin (R11261, EC 3.2.1.68). Catalysed by isoamylase: glgX (PVA44_06425).
(5) Maltodextrin <=> 1-alpha-D-[(1->4)-alpha-D-Glucosyl](n-1)-alpha-D-glucopyranoside. Reaction R01824.
(6) 1-alpha-D-[(1->4)-alpha-D-Glucosyl](n-1)-alpha-D-glucopyranoside => alpha,alpha-Trehalose. Reaction R11256.

Further reactions
Starch => D-Glucose 1-phosphate. Starch + Orthophosphate <=> Amylose + D-Glucose 1-phosphate (R02111, EC 2.4.1.1). Catalysed by 4-alpha-glucanotransferase: malQ (PVA44_02445).
D-Glucose => D-Glucose 6-phosphate. ATP + D-Glucose <=> ADP + D-Glucose 6-phosphate (R00299, EC 2.7.1.1). Catalysed by hexokinase: PVA44_06975.
6-Phospho-beta-D-glucosyl-(1,4)-D-glucose => D-Glucose 6-phosphate + D-Glucose. 6-Phospho-beta-D-glucosyl-(1,4)-D-glucose + H2O <=> D-Glucose + D-Glucose 6-phosphate (R00839, EC 3.2.1.86). Catalysed by 6-phospho-beta-glucosidase: PVA44_03865.
Maltose => D-Glucose + Amylose. Amylose + n D-Glucose <=> n Maltose (R05196, EC 2.4.1.25). Catalysed by 4-alpha-glucanotransferase: malQ.
D-Fructose => D-Fructose 6-phosphate. ATP + D-Fructose <=> ADP + D-Fructose 6-phosphate (R00760, EC 2.7.1.1). Catalysed by hexokinase: PVA44_06975.

Name of this pathway: Starch and sucrose metabolism - Entomospira nematocerorum
KEGG pathway enem00500
Class: Metabolism > Carbohydrate metabolism
